Path2Models BMID000000141885: Caprolactam degradation
Organism: Marinomonas sp. (strain MWYL1)
3 reactions and 6 genes.
The model assigns no subsystems; reactions are grouped by the KEGG pathway of their KEGG reaction, so a group may be only a fragment of its pathway. Arrows are two-way because the pipeline did not curate directions.

- H2O + 2,3-didehydroadipoyl-CoA ⇌ 3-hydroxyadipyl-CoA in the intracellular. (3S)-3-hydroxyacyl-CoA hydro-lyase (EC 4.2.1.17), encoded by Mmwyl1_3101 or Mmwyl1_1578.
- H(+) + NADH(2-) + 3-oxoadipyl-CoA(5-) ⇌ 3-hydroxyadipyl-CoA + NAD(+) in the intracellular. (S)-3-hydroxyacyl-CoA:NAD+ oxidoreductase (EC 1.1.1.157, 1.1.1.35), encoded by Mmwyl1_3099 or Mmwyl1_1578 or MetaCyc_GHKD_3161_MONOMER.
- H2O + NADP(+) + 6-oxohexanoate ⇌ 2 H(+) + adipate(2-) + NADPH in the intracellular. 6-oxohexanoate:NADP oxidoreductase (EC 1.2.1.4, 1.2.1.63), encoded by Mmwyl1_2289 or Mmwyl1_4104.